Clusters of the STRING functional association network
Organism: Arachis hypogaea

Integral membrane protein DUF92, and Seipin family: Ahy_B03g061665, Ahy_B03g065628, Ahy_B01g053205, Ahy_A10g051262, Ahy_A06g029580, Ahy_A01g000377
Long-chain fatty acid-CoA ligase activity, and Acyl-ACP thioesterase: A0A444WUE9, Ahy_B10g103515, Ahy_B10g106446, Ahy_B09g095788, Ahy_B09g096055, Ahy_B09g096661, Ahy_B09g100103, Ahy_B06g080725, Ahy_B06g085355, Ahy_B05g078614, Ahy_B05g078867, Ahy_B04g069102, Ahy_B04g069766, Ahy_B04g073397, Ahy_B03g064428, Ahy_B03g065600, Ahy_B03g065610, Ahy_B03g065625, Ahy_B03g065579, Ahy_B03g068167, Ahy_B02g057360, Ahy_B02g057330, Ahy_B01g056988, Ahy_B01g056987, Ahy_A10g046825, Ahy_A10g047952, Ahy_A09g042118, Ahy_A09g042331, Ahy_A09g045230, Ahy_A09g045562, Ahy_A08g041204, Ahy_A07g033699, Ahy_A07g035595, Ahy_A07g036309, Ahy_A06g027147, Ahy_A05g023028, Ahy_A05g024709, Ahy_A05g024987, Ahy_A04g017772, Ahy_A04g021492, Ahy_A03g012844, Ahy_A03g016594, Ahy_A02g009910, Ahy_A01g000355, pFatB
Long-chain fatty acid-CoA ligase activity, and Acyl-ACP thioesterase: A0A444WUE9, Ahy_B10g103515, Ahy_B10g106446, Ahy_B09g095788, Ahy_B09g096055, Ahy_B09g096661, Ahy_B09g100103, Ahy_B06g080725, Ahy_B05g078614, Ahy_B05g078867, Ahy_B04g069102, Ahy_B04g069766, Ahy_B04g073397, Ahy_B03g064428, Ahy_B03g065600, Ahy_B03g065610, Ahy_B03g065625, Ahy_B03g068167, Ahy_B02g057330, Ahy_B01g056988, Ahy_A10g046825, Ahy_A10g047952, Ahy_A09g042331, Ahy_A09g045230, Ahy_A09g045562, Ahy_A08g041204, Ahy_A07g033699, Ahy_A07g035595, Ahy_A07g036309, Ahy_A06g027147, Ahy_A05g023028, Ahy_A05g024709, Ahy_A05g024987, Ahy_A04g017772, Ahy_A04g021492, Ahy_A03g012844, Ahy_A03g016594, Ahy_A02g009910, Ahy_A01g000355, pFatB
Long-chain fatty acid-CoA ligase activity, and Palmitoyl protein thioesterase: A0A444WUE9, Ahy_B10g103515, Ahy_B10g106446, Ahy_B09g095788, Ahy_B09g096055, Ahy_B09g096661, Ahy_B09g100103, Ahy_B06g080725, Ahy_B05g078614, Ahy_B05g078867, Ahy_B04g069102, Ahy_B04g069766, Ahy_B04g073397, Ahy_B03g064428, Ahy_B03g065610, Ahy_B03g068167, Ahy_B01g056988, Ahy_A10g046825, Ahy_A10g047952, Ahy_A09g042331, Ahy_A09g045230, Ahy_A09g045562, Ahy_A08g041204, Ahy_A07g033699, Ahy_A07g035595, Ahy_A07g036309, Ahy_A06g027147, Ahy_A05g023028, Ahy_A05g024709, Ahy_A05g024987, Ahy_A04g017772, Ahy_A04g021492, Ahy_A03g012844, Ahy_A03g016594, Ahy_A02g009910
Long-chain fatty acid-CoA ligase activity, and Palmitoyl protein thioesterase: A0A444WUE9, Ahy_B10g103515, Ahy_B10g106446, Ahy_B09g095788, Ahy_B09g096055, Ahy_B09g096661, Ahy_B09g100103, Ahy_B06g080725, Ahy_B04g069102, Ahy_B04g069766, Ahy_B04g073397, Ahy_B03g064428, Ahy_B03g065610, Ahy_B03g068167, Ahy_A10g046825, Ahy_A09g042331, Ahy_A09g045230, Ahy_A09g045562, Ahy_A08g041204, Ahy_A07g033699, Ahy_A07g035595, Ahy_A07g036309, Ahy_A06g027147, Ahy_A05g024709, Ahy_A05g024987, Ahy_A04g017772, Ahy_A04g021492, Ahy_A03g012844, Ahy_A03g016594, Ahy_A02g009910
Long-chain fatty acid-CoA ligase activity, and Palmitoyl protein thioesterase: A0A444WUE9, Ahy_B10g103515, Ahy_B10g106446, Ahy_B09g095788, Ahy_B09g096055, Ahy_B09g096661, Ahy_B09g100103, Ahy_B04g069102, Ahy_B04g073397, Ahy_B03g064428, Ahy_B03g068167, Ahy_A09g042331, Ahy_A09g045230, Ahy_A09g045562, Ahy_A08g041204, Ahy_A07g033699, Ahy_A07g035595, Ahy_A07g036309, Ahy_A06g027147, Ahy_A05g024709, Ahy_A04g017772, Ahy_A04g021492, Ahy_A03g012844, Ahy_A02g009910
Long-chain fatty acid CoA synthetase, eukaryotic, and Palmitoyl protein thioesterase: A0A444WUE9, Ahy_B10g106446, Ahy_B09g096055, Ahy_B09g100103, Ahy_B04g069102, Ahy_B04g073397, Ahy_B03g068167, Ahy_A09g042331, Ahy_A09g045562, Ahy_A07g035595, Ahy_A07g036309, Ahy_A06g027147, Ahy_A05g024709, Ahy_A04g017772, Ahy_A03g012844
Palmitoyl protein thioesterase, and Free fatty acids regulate insulin secretion: A0A444WUE9, Ahy_A09g045562, Ahy_A07g035595, Ahy_A06g027147, Ahy_A04g017772
Mixed, incl. Palmitoyl protein thioesterase, and Free fatty acids regulate insulin secretion: Ahy_B09g096055, Ahy_B09g100103, Ahy_B04g069102, Ahy_B04g073397, Ahy_A07g036309
Mixed, incl. Extensin domain, and Glucomannan 4-beta-mannosyltransferase activity: Ahy_B08g092505, Ahy_B08g093970, Ahy_B05g073848, Ahy_B05g079018, Ahy_B03g061644
Free fatty acids regulate insulin secretion, and Very long-chain fatty acid-CoA ligase activity: Ahy_B10g103515, Ahy_B09g095788, Ahy_A08g041204, Ahy_A07g033699, Ahy_A04g021492
Phosphatase Gpp1/Gpp2-like, and Acyl chain remodeling of DAG and TAG: Ahy_B10g104788, Ahy_B07g088906, Ahy_B07g088908, Ahy_B05g075579, Ahy_B05g079611, Ahy_B03g063292, Ahy_B03g067405, Ahy_B01g055084, Ahy_B01g056385, Ahy_A10g048280, Ahy_A06g029850, Ahy_A05g022708, Ahy_A03g011651, Ahy_A01g000543
Acyl chain remodeling of DAG and TAG, and Phosphatase Gpp1/Gpp2-like: Ahy_B10g104788, Ahy_B05g075579, Ahy_B03g063292, Ahy_B03g067405, Ahy_B01g056385, Ahy_A10g048280, Ahy_A05g022708, Ahy_A03g011651
Lipase, eukaryotic, and Regulation of seed dormancy process: Ahy_B09g099972, Ahy_B07g088218, Ahy_B06g084441, Ahy_B05g073800, Ahy_B04g068995, Ahy_B03g067698, Ahy_B03g067695, Ahy_A10g047197, Ahy_A09g042183, Ahy_A07g031685, Ahy_A07g035822, Ahy_A06g029759, Ahy_A06g030040, Ahy_A04g021596, Ahy_B06g084798
Partial AB-hydrolase lipase domain, and Regulation of seed dormancy process: Ahy_B07g088218, Ahy_B06g084441, Ahy_B05g073800, Ahy_B03g067698, Ahy_B03g067695, Ahy_A10g047197, Ahy_A09g042183, Ahy_A07g031685, Ahy_A06g029759, Ahy_A04g021596
Lipase, eukaryotic, and Partial alpha/beta-hydrolase lipase region: Ahy_B05g073800, Ahy_B03g067698, Ahy_A09g042183, Ahy_A07g031685, Ahy_A06g029759
Mixed, incl. Methyl-CpG-binding domain-containing protein 13-like, and Glucomannan 4-beta-mannosyltransferase activity: Ahy_B06g081370, Ahy_B04g069426, Ahy_B03g064032, Ahy_B02g061399, Ahy_A06g027960
Lipase, eukaryotic, and Regulation of seed dormancy process: Ahy_B07g088218, Ahy_B06g084441, Ahy_B03g067695, Ahy_A10g047197, Ahy_A04g021596
Mixed, incl. Dienelactone hydrolase, and Partial alpha/beta-hydrolase lipase region: Ahy_B10g102392, Ahy_B10g106459, Ahy_B10g106491, Ahy_B06g084519, Ahy_B05g074978, Ahy_B04g069065, Ahy_B04g069354, Ahy_B04g069353, Ahy_B04g071368, Ahy_B03g065975, Ahy_B03g067178, Ahy_B01g055833, Ahy_B01g055832, Ahy_B01g057143, Ahy_A06g029485, Ahy_A06g029757, Ahy_A05g023078, Ahy_A04g021311, Ahy_A03g014324, Ahy_A03g014345, Ahy_A01g000860, Ahy_A01g000861, Ahy_A01g001790
Mixed, incl. Dienelactone hydrolase, and Partial alpha/beta-hydrolase lipase region: Ahy_B10g102392, Ahy_B10g106491, Ahy_B05g074978, Ahy_B04g069065, Ahy_B04g069354, Ahy_B03g065975, Ahy_B03g067178, Ahy_B01g055833, Ahy_B01g055832, Ahy_B01g057143, Ahy_A06g029757, Ahy_A05g023078, Ahy_A04g021311, Ahy_A03g014324, Ahy_A03g014345, Ahy_A01g000861, Ahy_A01g001790
Mixed, incl. Dienelactone hydrolase, and Partial alpha/beta-hydrolase lipase region: Ahy_B10g106491, Ahy_B04g069065, Ahy_B04g069354, Ahy_B03g065975, Ahy_B01g055833, Ahy_B01g055832, Ahy_B01g057143, Ahy_A06g029757, Ahy_A05g023078, Ahy_A03g014345, Ahy_A01g000861
Dienelactone hydrolase, and PGAP1-like protein: Ahy_B10g106491, Ahy_B04g069065, Ahy_B01g055833, Ahy_A03g014345, Ahy_A01g000861
RING-finger protein Mag2/Rnf10, and Dienelactone hydrolase: Ahy_B10g106459, Ahy_B06g084519, Ahy_B04g069353, Ahy_B04g071368, Ahy_A06g029485, Ahy_A01g000860
DDHD domain, and Triglyceride catabolic process: Ahy_B10g101362, Ahy_B10g104725, Ahy_B03g067318, Ahy_A10g048292, Ahy_A10g050719, Ahy_A03g015868
Acylglycerol lipase activity, and Diacylglycerol acyltransferase: Ahy_B09g098033, Ahy_B06g081144, Ahy_B06g084624, Ahy_B04g070515, Ahy_B03g063852, Ahy_B03g066107, Ahy_B03g067549, Ahy_A09g041524, Ahy_A06g027462, Ahy_A03g016078, Ahy_A01g001755
Mixed, incl. AB hydrolase 4 family, and Diacylglycerol acyltransferase: Ahy_B09g098033, Ahy_B06g084624, Ahy_B03g063852, Ahy_A06g027462, Ahy_A03g016078, Ahy_A01g001755
Short-chain carboxylesterase activity, and Diacylglycerol acyltransferase: Ahy_B06g081144, Ahy_B04g070515, Ahy_B03g066107, Ahy_B03g067549, Ahy_A09g041524
Acyl-[acyl-carrier-protein] desaturase activity, and Fatty acid desaturase: FAB2-3, A0A444WQD6, Ahy_B10g102857, Ahy_B09g095729, Ahy_B09g099633, Ahy_B09g099786, Ahy_B02g057336, Ahy_B02g057325, Ahy_A09g041968, Ahy_A09g045647, Ahy_A08g038123, Ahy_A08g038120, Ahy_A07g033906, Ahy_A02g009902, Ahy_A01g000359, ENR1-2, ENR1-3, fad2, FATA, SAD1-1
Mixed, incl. Acyl-[acyl-carrier-protein] desaturase activity, and Enoyl-[acyl-carrier-protein] reductase (NADH): FAB2-3, A0A444WQD6, Ahy_B10g102857, Ahy_B09g095729, Ahy_B02g057336, Ahy_B02g057325, Ahy_A09g041968, Ahy_A08g038120, Ahy_A07g033906, Ahy_A01g000359, ENR1-2, ENR1-3, fad2, FATA, SAD1-1
Acyl-[acyl-carrier-protein] desaturase activity, and Enoyl-[acyl-carrier-protein] reductase (NADH): A0A444WQD6, Ahy_B10g102857, Ahy_B02g057336, Ahy_B02g057325, Ahy_A07g033906, Ahy_A01g000359, ENR1-2, ENR1-3, FATA, SAD1-1
Mixed, incl. acyl-CoA desaturase activity, and Enoyl-[acyl-carrier-protein] reductase (NADH): Ahy_A07g033906, Ahy_A01g000359, ENR1-2, FATA, SAD1-1
Mixed, incl. acyl-CoA desaturase activity, and Enoyl-[acyl-carrier-protein] reductase (NADH): A0A444WQD6, Ahy_B10g102857, Ahy_B02g057336, Ahy_B02g057325, ENR1-3
Sphingolipid biosynthetic process, and Phytosphingosine metabolic process: DES1, A0A444WNW5, Ahy_B10g100536, Ahy_B10g100964, Ahy_B10g101033, Ahy_B10g102321, Ahy_B10g102326, Ahy_B10g103076, Ahy_B10g104014, Ahy_B10g106183, Ahy_B09g099263, Ahy_B08g090939, Ahy_B07g088866, Ahy_B06g081512, Ahy_B06g085992, Ahy_B05g074411, Ahy_B05g074733, Ahy_B05g075661, Ahy_B05g076648, Ahy_B05g077404, Ahy_B04g069407, Ahy_B04g069539, Ahy_B04g072242, Ahy_B04g073035, Ahy_B03g063101, Ahy_B02g057403, Ahy_B02g057633, Ahy_B02g059086, Ahy_B02g060902, Ahy_B02g060919, Ahy_B01g051461, Ahy_B01g056101, Ahy_A10g047089, Ahy_A10g049361, Ahy_A10g051021, Ahy_A09g041591, Ahy_A09g041655, Ahy_A09g045934, Ahy_A08g041146, Ahy_A07g033077, Ahy_A07g036275, Ahy_A06g029537, Ahy_A06g030754, Ahy_A06g030918, Ahy_A05g023280, Ahy_A05g023591, Ahy_A05g024327, Ahy_A04g017242, Ahy_A04g019718, Ahy_A04g021140, Ahy_A03g014498, Ahy_A02g006986, Ahy_A02g006971, Ahy_A02g009694, Ahy_A02g009853, Ahy_A01g000729, Ahy_A01g001337, Ahy_A01g004051
Sphingolipid biosynthetic process, and Phytosphingosine metabolic process: DES1, Ahy_B10g100536, Ahy_B10g100964, Ahy_B10g101033, Ahy_B10g102321, Ahy_B10g102326, Ahy_B10g103076, Ahy_B10g106183, Ahy_B09g099263, Ahy_B08g090939, Ahy_B07g088866, Ahy_B05g074733, Ahy_B05g075661, Ahy_B05g076648, Ahy_B05g077404, Ahy_B04g069539, Ahy_B04g072242, Ahy_B04g073035, Ahy_B03g063101, Ahy_B02g057403, Ahy_B02g059086, Ahy_B02g060902, Ahy_B02g060919, Ahy_B01g051461, Ahy_B01g056101, Ahy_A10g047089, Ahy_A10g049361, Ahy_A10g051021, Ahy_A09g041591, Ahy_A09g041655, Ahy_A09g045934, Ahy_A07g036275, Ahy_A06g030754, Ahy_A05g023280, Ahy_A05g023591, Ahy_A05g024327, Ahy_A04g017242, Ahy_A04g019718, Ahy_A04g021140, Ahy_A03g014498, Ahy_A02g006986, Ahy_A02g006971, Ahy_A02g009694, Ahy_A02g009853, Ahy_A01g000729, Ahy_A01g004051
Ceramide metabolic process: DES1, Ahy_B10g100536, Ahy_B10g100964, Ahy_B10g101033, Ahy_B10g102321, Ahy_B10g102326, Ahy_B10g103076, Ahy_B10g106183, Ahy_B09g099263, Ahy_B08g090939, Ahy_B07g088866, Ahy_B05g074733, Ahy_B05g076648, Ahy_B05g077404, Ahy_B04g069539, Ahy_B04g073035, Ahy_B03g063101, Ahy_B02g059086, Ahy_B02g060902, Ahy_B02g060919, Ahy_B01g051461, Ahy_B01g056101, Ahy_A10g047089, Ahy_A10g049361, Ahy_A09g041591, Ahy_A09g041655, Ahy_A09g045934, Ahy_A07g036275, Ahy_A06g030754, Ahy_A05g023280, Ahy_A05g023591, Ahy_A05g024327, Ahy_A04g019718, Ahy_A04g021140, Ahy_A03g014498, Ahy_A02g006986, Ahy_A02g006971, Ahy_A02g009853, Ahy_A01g000729, Ahy_A01g004051
Ceramide metabolic process, and YegS/DAGK, C-terminal domain: DES1, Ahy_B10g100964, Ahy_B10g101033, Ahy_B10g106183, Ahy_B09g099263, Ahy_B08g090939, Ahy_B07g088866, Ahy_B05g074733, Ahy_B05g076648, Ahy_B05g077404, Ahy_B04g069539, Ahy_B04g073035, Ahy_B03g063101, Ahy_B02g059086, Ahy_B02g060902, Ahy_B02g060919, Ahy_B01g051461, Ahy_B01g056101, Ahy_A10g047089, Ahy_A10g049361, Ahy_A09g041591, Ahy_A09g041655, Ahy_A09g045934, Ahy_A06g030754, Ahy_A05g023280, Ahy_A05g023591, Ahy_A05g024327, Ahy_A04g019718, Ahy_A04g021140, Ahy_A03g014498, Ahy_A02g006986, Ahy_A02g006971, Ahy_A02g009853, Ahy_A01g000729, Ahy_A01g004051
Ceramide biosynthetic process, and Ceramide kinase activity: DES1, Ahy_B10g101033, Ahy_B10g106183, Ahy_B05g074733, Ahy_B04g069539, Ahy_B03g063101, Ahy_B02g060902, Ahy_B02g060919, Ahy_B01g051461, Ahy_A10g047089, Ahy_A10g049361, Ahy_A05g023280, Ahy_A04g019718, Ahy_A04g021140, Ahy_A03g014498, Ahy_A02g006986, Ahy_A02g006971, Ahy_A01g004051
Ceramide metabolic process: Ahy_B10g101033, Ahy_B10g106183, Ahy_B05g074733, Ahy_B04g069539, Ahy_B03g063101, Ahy_B02g060902, Ahy_B02g060919, Ahy_A10g047089, Ahy_A10g049361, Ahy_A05g023280, Ahy_A04g021140, Ahy_A02g006971, Ahy_A01g004051
Mixed, incl. Ceramide kinase activity, and Sphingolipid delta4-desaturase: Ahy_B10g101033, Ahy_B10g106183, Ahy_B04g069539, Ahy_B02g060919, Ahy_A05g023280
Mixed, incl. Ceramide kinase activity, and Ceramide glucosyltransferase: Ahy_B05g074733, Ahy_B03g063101, Ahy_A10g047089, Ahy_A04g021140, Ahy_A02g006971
